Clusters of the STRING functional association network
Organism: Malus domestica

Mixed, incl. Sulfotransferase, and Uncharacterised protein family Ycf55: DVH24_015450, DVH24_028625, DVH24_011957, DVH24_026812, DVH24_038867
U2AF complex, and Stem-specific protein TSJT1-like: DVH24_013377, DVH24_016262, DVH24_016761, DVH24_029877, DVH24_019104, DVH24_029892, DVH24_001909, DVH24_035007, DVH24_005631, DVH24_036565, DVH24_005772, DVH24_003601, DVH24_017206, DVH24_032672, DVH24_009581, DVH24_011535, DVH24_014833, DVH24_003172, DVH24_038995, DVH24_026452
Mixed, incl. Negative regulation of histone H3-K9 acetylation, and Histone-lysine N-methyltransferase Set1-like: DVH24_036605, DVH24_028728, DVH24_015181, DVH24_038058, DVH24_006445, DVH24_023309
U2AF complex, and snRNP70, RNA recognition motif: DVH24_029877, DVH24_019104, DVH24_029892, DVH24_001909, DVH24_035007, DVH24_036565, DVH24_017206, DVH24_032672, DVH24_009581, DVH24_011535, DVH24_014833, DVH24_038995, DVH24_026452
Mixed, incl. Protein of unknown function DUF3755, and B3 domain-containing transcription factor LEC2-like: DVH24_007686, DVH24_040231, DVH24_037682, DVH24_011170, DVH24_026827, DVH24_038113, DVH24_017621
U2AF complex: DVH24_029892, DVH24_001909, DVH24_035007, DVH24_038995, DVH24_026452
Mixed, incl. Abaxial cell fate specification, and Proximal/distal pattern formation: DVH24_007424, DVH24_028372, DVH24_015671, DVH24_037271, DVH24_015794, DVH24_012814, DVH24_033655, DVH24_029349, DVH24_029150, DVH24_012675, DVH24_029735, DVH24_019483, DVH24_023465, DVH24_002292, DVH24_005100, DVH24_004431, DVH24_003696, DVH24_036946, DVH24_041804, DVH24_005556, DVH24_006034, DVH24_017302, DVH24_022041, DVH24_031835, DVH24_031834, DVH24_020282, DVH24_033134, DVH24_020247, DVH24_014060, DVH24_009173, DVH24_035637, DVH24_008423, DVH24_009576, DVH24_035999, DVH24_030268, DVH24_026761, DVH24_003107, DVH24_001386, DVH24_038751, YABBY3, DVH24_003060, DVH24_018020, DVH24_025986, DVH24_038307, YABBY2
Mixed, incl. Abaxial cell fate specification, and Proximal/distal pattern formation: DVH24_028372, DVH24_015671, DVH24_037271, DVH24_012814, DVH24_029349, DVH24_029150, DVH24_023465, DVH24_002292, DVH24_004431, DVH24_036946, DVH24_005556, DVH24_006034, DVH24_031835, DVH24_031834, DVH24_020282, DVH24_033134, DVH24_014060, DVH24_009173, DVH24_035637, DVH24_035999, DVH24_030268, DVH24_026761, DVH24_001386, DVH24_038751, YABBY3, DVH24_018020, DVH24_025986, YABBY2
Abaxial cell fate specification, and Proximal/distal pattern formation: DVH24_028372, DVH24_015671, DVH24_037271, DVH24_012814, DVH24_023465, DVH24_004431, DVH24_036946, DVH24_005556, DVH24_006034, DVH24_020282, DVH24_033134, DVH24_014060, DVH24_009173, DVH24_035637, DVH24_035999, DVH24_030268, DVH24_026761, DVH24_001386, DVH24_025986, YABBY2
Abaxial cell fate specification, and Proximal/distal pattern formation: DVH24_015671, DVH24_023465, DVH24_004431, DVH24_036946, DVH24_005556, DVH24_006034, DVH24_020282, DVH24_014060, DVH24_009173, DVH24_035637, DVH24_035999, DVH24_030268, DVH24_026761, DVH24_001386, YABBY2
Abaxial cell fate specification, and Proximal/distal pattern formation: DVH24_015671, DVH24_023465, DVH24_004431, DVH24_036946, DVH24_035999, DVH24_030268, DVH24_026761, DVH24_001386
HMG-box domain, and Type 1 protein exporter: DVH24_029349, DVH24_029150, DVH24_031834, YABBY3, DVH24_018020
Mixed, incl. Meristem initiation, and Regulation of leaf formation: DVH24_007424, DVH24_015794, DVH24_012675, DVH24_029735, DVH24_019483, DVH24_005100, DVH24_003696, DVH24_041804, DVH24_017302, DVH24_022041, DVH24_020247, DVH24_008423, DVH24_009576, DVH24_003107, DVH24_003060, DVH24_038307
Floricaula/leafy protein, and Meristem initiation: DVH24_029735, DVH24_003696, DVH24_041804, DVH24_022041, DVH24_008423, DVH24_038307
Regulation of leaf formation, and Transcription factor, TCP: DVH24_012675, DVH24_019483, DVH24_005100, DVH24_017302, DVH24_009576, DVH24_003060
Mixed, incl. Receptor serine/threonine kinase binding, and Flavin-binding monooxygenase-like: DVH24_007184, DVH24_007095, DVH24_025179, DVH24_013270, DVH24_037387, DVH24_012184, DVH24_013013, DVH24_025542, DVH24_016694, DVH24_039649, DVH24_023636, DVH24_001799, DVH24_041117, DVH24_040774, DVH24_041528, DVH24_036907, DVH24_003682, DVH24_026876, DVH24_022228, DVH24_031627, DVH24_020103, DVH24_021035, DVH24_009014, DVH24_010143, DVH24_008867, DVH24_010141, DVH24_035961, DVH24_036042, DVH24_001023, DVH24_003056, DVH24_003055, DVH24_030312, DVH24_018512
Mixed, incl. Receptor serine/threonine kinase binding, and Flavin-binding monooxygenase-like: DVH24_013270, DVH24_037387, DVH24_012184, DVH24_013013, DVH24_025542, DVH24_016694, DVH24_039649, DVH24_001799, DVH24_041117, DVH24_041528, DVH24_036907, DVH24_022228, DVH24_031627, DVH24_020103, DVH24_021035, DVH24_010143, DVH24_010141, DVH24_035961, DVH24_036042, DVH24_001023, DVH24_030312, DVH24_018512
Mixed, incl. Peptide receptor activity, and Flavin-binding monooxygenase-like: DVH24_037387, DVH24_012184, DVH24_025542, DVH24_039649, DVH24_001799, DVH24_041117, DVH24_036907, DVH24_022228, DVH24_031627, DVH24_021035, DVH24_035961, DVH24_036042, DVH24_030312
Flavin-binding monooxygenase-like, and Peptide receptor activity: DVH24_037387, DVH24_012184, DVH24_036907, DVH24_031627, DVH24_021035, DVH24_030312
Mixed, incl. Specification of floral organ identity, and Floral meristem determinacy: DVH24_025542, DVH24_039649, DVH24_001799, DVH24_022228, DVH24_036042
Receptor serine/threonine kinase binding, and Forkhead associated domain: DVH24_013270, DVH24_013013, DVH24_041528, DVH24_020103, DVH24_010143
Cell-cell signaling involved in cell fate commitment: DVH24_007184, DVH24_007095, DVH24_025179, DVH24_023636, DVH24_040774, DVH24_003682, DVH24_026876, DVH24_009014, DVH24_008867, DVH24_003056, DVH24_003055
Cell-cell signaling involved in cell fate commitment: DVH24_007184, DVH24_007095, DVH24_023636, DVH24_040774, DVH24_003056, DVH24_003055
GrpE, and Protein WUSCHEL-like: DVH24_042657, DVH24_023506, DVH24_023431, DVH24_006822, DVH24_009194, DVH24_009136
Mixed, incl. Wound healing, and Adventitious root development: DVH24_029890, DVH24_019077, DVH24_035039, DVH24_004597, DVH24_017332, DVH24_028817, DVH24_028822, DVH24_032305, DVH24_032043, DVH24_024272, DVH24_010630, DVH24_010629, DVH24_010626, DVH24_001541, DVH24_015333, DVH24_026460, DVH24_022986
Mixed, incl. Wound healing, and Adventitious root development: DVH24_029890, DVH24_019077, DVH24_035039, DVH24_028817, DVH24_028822, DVH24_032305, DVH24_032043, DVH24_010630, DVH24_010629, DVH24_010626, DVH24_015333, DVH24_026460
Wound healing, and Adventitious root development: DVH24_029890, DVH24_019077, DVH24_028817, DVH24_032305, DVH24_010630, DVH24_010626
Protein WUSCHEL-like, and PLAC8 family: DVH24_004597, DVH24_017332, DVH24_024272, DVH24_001541, DVH24_022986
Mixed, incl. B3 DNA binding domain, and Golgi cis cisterna: DVH24_016919, DVH24_028602, DVH24_035614, DVH24_011667, DVH24_000706
Transcriptional activity of SMAD2/SMAD3:SMAD4 heterotrimer, and Homeobox associated leucin zipper: DVH24_027603, DVH24_028258, MENG, DVH24_018790, DVH24_029047, HD23, DVH24_012607, DVH24_012937, HD18, DVH24_030220, DVH24_019446, DVH24_039627, DVH24_019290, DVH24_019445, DVH24_019935, DVH24_023479, DVH24_002058, HD2, DVH24_039628, MENG-2, DVH24_040290, DVH24_005144, DVH24_004359, DVH24_034810, DVH24_036505, DVH24_026879, DVH24_003715, DVH24_005874, DVH24_016931, DVH24_017370, DVH24_032373, KNAP1, DVH24_020543, DVH24_020178, DVH24_020315, DVH24_042580, HD11, DVH24_008713, DVH24_016209, DVH24_024198, DVH24_008714, DVH24_008711, DVH24_009161, DVH24_008101, DVH24_035890, DVH24_011759, DVH24_026688, DVH24_003087, DVH24_015102, DVH24_038895, DVH24_006733, DVH24_025904, HD23-2, DVH24_033863, DVH24_018961, DVH24_009846, HD1, HD12, HD19, HD5
Homeobox KN domain, and Homeobox associated leucin zipper: DVH24_027603, MENG, DVH24_029047, HD23, DVH24_012607, DVH24_012937, HD18, DVH24_030220, DVH24_019446, DVH24_039627, DVH24_019290, DVH24_019445, DVH24_019935, DVH24_023479, DVH24_002058, HD2, DVH24_039628, MENG-2, DVH24_040290, DVH24_005144, DVH24_004359, DVH24_034810, DVH24_036505, DVH24_003715, DVH24_005874, DVH24_016931, DVH24_017370, DVH24_032373, KNAP1, DVH24_020543, DVH24_020178, DVH24_020315, HD11, DVH24_016209, DVH24_024198, DVH24_008714, DVH24_008711, DVH24_009161, DVH24_008101, DVH24_035890, DVH24_011759, DVH24_026688, DVH24_003087, DVH24_015102, DVH24_038895, DVH24_006733, DVH24_025904, HD23-2, DVH24_033863, DVH24_009846, HD1, HD12, HD19, HD5
Homeobox KN domain, and Homeobox associated leucin zipper: DVH24_027603, MENG, DVH24_029047, HD23, DVH24_012607, DVH24_012937, HD18, DVH24_030220, DVH24_019446, DVH24_039627, DVH24_019290, DVH24_019445, DVH24_019935, DVH24_023479, HD2, DVH24_040290, DVH24_005144, DVH24_004359, DVH24_034810, DVH24_036505, DVH24_005874, DVH24_016931, DVH24_017370, DVH24_032373, KNAP1, DVH24_020543, DVH24_020178, DVH24_020315, HD11, DVH24_016209, DVH24_024198, DVH24_008714, DVH24_009161, DVH24_008101, DVH24_035890, DVH24_011759, DVH24_026688, DVH24_015102, DVH24_038895, DVH24_006733, DVH24_025904, HD23-2, DVH24_033863, DVH24_009846, HD1, HD12, HD19, HD5
Homeobox KN domain, and Homeobox associated leucin zipper: DVH24_029047, HD23, DVH24_012607, DVH24_012937, DVH24_030220, DVH24_019446, DVH24_019290, DVH24_019445, DVH24_019935, DVH24_023479, HD2, DVH24_040290, DVH24_005144, DVH24_004359, DVH24_034810, DVH24_036505, DVH24_005874, DVH24_016931, DVH24_017370, DVH24_032373, KNAP1, DVH24_020543, DVH24_020178, DVH24_020315, HD11, DVH24_016209, DVH24_024198, DVH24_008714, DVH24_009161, DVH24_008101, DVH24_035890, DVH24_011759, DVH24_026688, DVH24_015102, DVH24_038895, DVH24_006733, DVH24_025904, HD23-2, DVH24_009846, HD1, HD12, HD5
Homeobox associated leucin zipper, and Homeobox KN domain: DVH24_029047, HD23, DVH24_012607, DVH24_012937, DVH24_030220, DVH24_019446, DVH24_019290, DVH24_019445, DVH24_005144, DVH24_034810, DVH24_032373, DVH24_020543, DVH24_020178, DVH24_020315, HD11, DVH24_016209, DVH24_008714, DVH24_035890, DVH24_011759, DVH24_015102, DVH24_006733, DVH24_025904, HD23-2, DVH24_009846, HD1
Homeobox associated leucin zipper: DVH24_012607, DVH24_019446, DVH24_019445, DVH24_005144, DVH24_020543, DVH24_020315, DVH24_035890, DVH24_011759, DVH24_006733, DVH24_025904, HD1
HD-ZIP protein N terminus, and Homeobox KN domain: DVH24_019446, DVH24_020315, DVH24_035890, DVH24_011759, DVH24_025904
Homeobox KN domain: DVH24_029047, HD23, DVH24_012937, DVH24_019290, DVH24_034810, DVH24_020178, HD11, DVH24_008714, DVH24_015102, HD23-2
Homeobox KN domain: DVH24_029047, DVH24_012937, DVH24_019290, HD11, DVH24_015102
Homeobox KN domain: HD23, DVH24_034810, DVH24_020178, DVH24_008714, HD23-2
POX domain, and The MEINOX region is comprised of two domains, KNOX1 and KNOX2. KNOX1 plays a role in suppressing target gene expression. KNOX2, essential for function, is thought to be necessary for homo-dimerisation PUBMED:11549765.: DVH24_019935, DVH24_023479, HD2, DVH24_040290, DVH24_004359, DVH24_036505, DVH24_005874, DVH24_016931, DVH24_017370, KNAP1, DVH24_024198, DVH24_009161, DVH24_008101, DVH24_026688, DVH24_038895, HD12, HD5
